Organism: Candidatus Enterococcus testudinis. Proteins placed by automatic annotation (unreviewed entries).

Sub-pathway: UDP from UMP (UMPK route)
Step 1 of 1: UMP kinase (EC 2.7.4.22). Genes: pyrH (A5886_002098, A0A242A7K7)
  UMP + ATP = UDP + ADP [RHEA:24400]

Sub-pathway: CTP from UDP
Step 2 of 2: CTP synthase (glutamine hydrolyzing) (EC 6.3.4.2). Genes: pyrG (A5886_002638, A0A242A931)
  UTP + L-glutamine + ATP + H2O = CTP + L-glutamate + ADP + phosphate + 2 H(+) [RHEA:26426]
  L-glutamine + H2O = L-glutamate + NH4(+) [RHEA:15889]
  UTP + NH4(+) + ATP = CTP + ADP + phosphate + 2 H(+) [RHEA:16597]

Pathway: CTP biosynthesis via de novo pathway (pyrimidine metabolism) in Candidatus Enterococcus testudinis.
